L-phenylalanine biosynthesis in Nocardioides zhouii

Class: Amino-acid biosynthesis. Proteins placed by automatic annotation (unreviewed entries).

Sub-pathway: phenylpyruvate from prephenate
Step 1 of 1: prephenate dehydratase (EC 4.2.1.51). Genes: EUA94_20735 (A0A4Q2SGH4)
  prephenate + H(+) = 3-phenylpyruvate + CO2 + H2O [RHEA:21648]
